MapMan bin: Carbohydrate metabolism > starch metabolism > biosynthesis > starch synthase activities
Species: Micromonas commoda
Database: MapMan bin assignment (PLAZA 5.0)
Identifier: 3.2.2.4
Parent bin: Carbohydrate metabolism > starch metabolism > biosynthesis
Child terms with annotated genes: Carbohydrate metabolism > starch metabolism > biosynthesis > starch synthase activities > starch synthase (SSI) (1); Carbohydrate metabolism > starch metabolism > biosynthesis > starch synthase activities > starch synthase (SSII) (2); Carbohydrate metabolism > starch metabolism > biosynthesis > starch synthase activities > starch synthase (SSIII) (3); Carbohydrate metabolism > starch metabolism > biosynthesis > starch synthase activities > granule-bound starch (amylose) synthase (1); Carbohydrate metabolism > starch metabolism > biosynthesis > starch synthase activities > amylose biosynthesis regulatory scaffold protein (1)

Carbohydrate metabolism > starch metabolism > biosynthesis > starch synthase activities > starch synthase (SSI) (1):
MCO16G357

Carbohydrate metabolism > starch metabolism > biosynthesis > starch synthase activities > starch synthase (SSII) (2):
- MCO08G308
- MCO15G226

Carbohydrate metabolism > starch metabolism > biosynthesis > starch synthase activities > starch synthase (SSIII) (3):
MCO08G155, MCO14G300, MCO16G430

Carbohydrate metabolism > starch metabolism > biosynthesis > starch synthase activities > granule-bound starch (amylose) synthase (1):
- MCO11G850

Carbohydrate metabolism > starch metabolism > biosynthesis > starch synthase activities > amylose biosynthesis regulatory scaffold protein (1):
- MCO01G130
